Organism: Setaria viridis
Source: MapMan bin assignment (PLAZA 5.0)

Genes assigned to this bin (1):
- LOC117852713 (protein DNA-DAMAGE INDUCIBLE 1)

MapMan bin: Protein homeostasis > ubiquitin-proteasome system > membrane-associated protein degradation > ER-associated protein degradation (ERAD) > delivery to proteasome > ubiquitin shuttling factor (DDI1)
Identifier: 19.2.4.2.4.2
Parent bin: Protein homeostasis > ubiquitin-proteasome system > membrane-associated protein degradation > ER-associated protein degradation (ERAD) > delivery to proteasome
